superpathway of pyrimidine deoxyribonucleotides de novo biosynthesis (E. coli)

Organism: Brassica oleracea var. oleracea
Source: Boleracea_oleraceaCyc enzyme list, placed on PMN pathways by enzyme name (computationally predicted pathway/genome database)

Reaction steps:
[pyrimidine deoxyribonucleotides de novo biosynthesis II]
1. formate + CTP + H+ => dCTP + CO2 + H2O (EC 1.1.98.6; RXN0-723)
   no enzyme is linked to this step in the database
2. H+ + H2O + dCTP => ammonium + dUTP (EC 3.5.4.13; DCTP-DEAM-RXN)
   no enzyme is linked to this step in the database
3. formate + UTP + H+ => dUTP + CO2 + H2O (EC 1.1.98.6; RXN0-724)
   no enzyme is linked to this step in the database
4. dUTP + H2O => H+ + dUMP + diphosphate (EC 3.6.1.23, 3.6.1.9; DUTP-PYROP-RXN)
   enzyme: dUTP diphosphatase, encoded by Bo2g007080, Bo4g013230
   follows step 2
5. a 5,10-methylenetetrahydrofolate + dUMP => dTMP + a 7,8-dihydrofolate (EC 2.1.1.45; THYMIDYLATESYN-RXN)
   enzyme: thymidylate synthase, encoded by Bo1g007160, Bo7g116910, Bo3g090180, Bo3g042380
6. ATP + dTMP => ADP + dTDP (EC 2.7.4.12, 2.7.4.13, 2.7.4.9; DTMPKI-RXN)
   enzyme: dTMP kinase, encoded by Bo6g010830, Bo00935s010, Bo9g139390, Bo5g054540
7. ATP + dTDP => ADP + dTTP (EC 2.7.4.6; DTDPKIN-RXN)
   no enzyme is linked to this step in the database
8. CDP + a reduced NrdH glutaredoxin-like protein => dCDP + an oxidized NrdH glutaredoxin-like protein + H2O (EC 1.17.4.1; RIBONUCLEOSIDE-DIP-REDUCTII-RXN)
   no enzyme is linked to this step in the database
   follows step 12
9. UDP + a reduced NrdH glutaredoxin-like protein => dUDP + an oxidized NrdH glutaredoxin-like protein + H2O (EC 1.17.4.1; RXN0-722)
   no enzyme is linked to this step in the database
[pyrimidine deoxyribonucleotides de novo biosynthesis I]
10. UDP + a reduced thioredoxin => dUDP + an oxidized thioredoxin + H2O (EC 1.17.4.1; UDPREDUCT-RXN)
   enzyme: ribonucleoside-diphosphate reductase, encoded by Bo8g092170, Bo1g101750, Bo7g084180, Bo9g175320, Bo2g140330, Bo7g040320, Bo5g070790, Bo8g016580, Bo3g146340, Bo7g073850, Bo9g166150, Bo5g061070, Bo3g149990, Bo17562s010
11. ATP + dUDP => ADP + dUTP (EC 2.7.4.6; DUDPKIN-RXN)
   no enzyme is linked to this step in the database
12. H2O + CTP => H+ + phosphate + CDP (EC 3.6.1.15; RXN-12195)
   no enzyme is linked to this step in the database
13. CDP + a reduced thioredoxin => dCDP + an oxidized thioredoxin + H2O (EC 1.17.4.1; CDPREDUCT-RXN)
   enzyme: ribonucleoside-diphosphate reductase, encoded by Bo8g092170, Bo1g101750, Bo7g084180, Bo9g175320, Bo2g140330, Bo7g040320, Bo5g070790, Bo8g016580, Bo3g146340, Bo7g073850, Bo9g166150, Bo5g061070, Bo3g149990, Bo17562s010
14. ATP + dCDP => ADP + dCTP (EC 2.7.4.6; DCDPKIN-RXN)
   no enzyme is linked to this step in the database

Genes (24): Bo2g007080, Bo4g013230, Bo1g007160, Bo7g116910, Bo3g090180, Bo3g042380, Bo6g010830, Bo00935s010, Bo9g139390, Bo5g054540, Bo8g092170, Bo1g101750, Bo7g084180, Bo9g175320, Bo2g140330, Bo7g040320, Bo5g070790, Bo8g016580, Bo3g146340, Bo7g073850, Bo9g166150, Bo5g061070, Bo3g149990, Bo17562s010

Identifier: PWY0-166
Pathway class: Pyrimidine Deoxyribonucleotide De Novo Biosynthesis
Sub-pathways: pyrimidine deoxyribonucleotides de novo biosynthesis II; pyrimidine deoxyribonucleotides de novo biosynthesis I
Evidence in the reference record: experimental

Summary (from the reference record of this pathway):
General background: The de novo biosynthesis of pyrimidine deoxyribonucleotides concerns the conversion and interconversion of the pyrimidine ribonucleotides, i.e. UDP and CDP (compare pyrimidine ribonucleotides interconversion) to their various deoxy derivatives. Pyrimidine deoxyribonucleotides are building stones of the DNA and are involved in many other cellular processes considered of vital importance for plant growth and development [PMID 16669783] [PMID 14977572]. About the pathway: Many of the enzymes involved in this pathway have not yet been characterized in Arabidopsis thaliana or in other plants in general. Insofar the pathway as a whole is not fully supported by the scientific literature. Some of the enzymes such as nucleoside-diphosphate kinases (NDK's) contributing to the depicted pathway may overlap functionally with other similar pathways. The AtNDK-2 participating in the modification of pyrimidine and purine nucleotides [PMID 12506203] [PMID 15465053] has been identified and characterized in Arabidopsis thaliana, however, the full biochemical scope in terms of suitable substrates and involvement in other biosyntheses still awaits further research. It has already been shown that NDK's influence phytochrome mediated growth and developmental processes [PMID 15561724], interact with mitogen-activated protein kinases (MAPKs) to mitigate environmental stress caused by reactive oxygen species (ROS) [PMID 12506203] and are involved in auxin-regulated processes [PMID 15927941]. The bi-functional dihydrofolat reductase (DHFR)/thymidylate synthase (TS) involved in the interconversion of dUMP and dTMP pyrimidines has been identified in Arabidopsis however its biochemically characterization remains to be carried out [PMID 8374616]. One of the enzymes committed to catalyze the first steps in this pathway, the interconversion of pyrimidines such as UDP and CDP to their deoxygenated form, i.e. ribonucleotide reductase (RNR - EC 1.17.4.1) has been found to form a heterodimer consisting of two R1 (large subunit) and two R2 (small subunit) components. The large subunit of RNR is encoded by a single gene in Arabidopsis [PMID 7821432] whereas the small subunit of RNR is encoded by a small gene family of three genes [PMID 16399800]. Both subunits have been isolated and characterized [PMID 17346262] and their molecular function to express ribonucleotide reductase activity demonstrated as a protein complex [PMID 10542051].
